Organism: Antarctobacter albus. Proteins placed by automatic annotation (unreviewed entries).

Member: phenylacetate--CoA ligase (EC 6.2.1.30). Genes: OA50_02109 (A0A0B3S2C6)
  2-phenylacetate + ATP + CoA = phenylacetyl-CoA + AMP + diphosphate [RHEA:20956]

Pathway: phenylacetate degradation (aromatic compound metabolism) in Antarctobacter albus.
